A KEGG organism pathway
Organism: Polaribacter pectinis (Prokaryotes > Bacteria > Bacteroidota > Polaribacter)
The steps and any description are KEGG's general ones. This genome's genes are matched to them by orthology.
Only part of this genome's gene assignments is listed here.

[Reactions]
  5-Fluoromuconolactone => 2-Maleylacetate. 5-Fluoromuconolactone + H2O <=> 2-Maleylacetate + Hydrofluoric acid (R08120, EC 3.1.1.45). Catalysed by carboxymethylenebutenolidase: H9W90_00825.
  4-Fluoromuconolactone => 2-Maleylacetate. 4-Fluoromuconolactone + H2O <=> 2-Maleylacetate + Hydrofluoric acid (R08121, EC 3.1.1.45). Catalysed by carboxymethylenebutenolidase: H9W90_00825.

This pathway is Fluorobenzoate degradation - Polaribacter pectinis.
KEGG pathway ppec00364
Class: Metabolism > Xenobiotics biodegradation and metabolism
